Organism: Steccherinum ochraceum. Proteins placed by automatic annotation (unreviewed entries).

Other members. Genes: KGD2 (EIP91_002055, A0A4R0RPB3)

Pathway: L-lysine degradation via saccharopine pathway (amino-acid degradation) in Steccherinum ochraceum.
